# Chromatin organisation > nucleosome remodeling > other chromatin remodeling activities > Rad5/16-like group

Organism: Beta vulgaris subsp. vulgaris
Source: MapMan bin assignment (MapMan store resource 534)

Chromatin organisation > nucleosome remodeling > other chromatin remodeling activities > Rad5/16-like group > chromatin remodeling factor (Rad5) (2):
- bv3_063240_yfkf
- bv9_210900_qkkg

Chromatin organisation > nucleosome remodeling > other chromatin remodeling activities > Rad5/16-like group > chromatin remodeling factor (Rad5-like) (1):
bv9_208500_wezj

Chromatin organisation > nucleosome remodeling > other chromatin remodeling activities > Rad5/16-like group > chromatin remodeling factor (Ris1) (2):
- bv8_184110_njkc
- bv9_202380_qpxr

Identifier: 12.4.8.3
Parent bin: Chromatin organisation > nucleosome remodeling > other chromatin remodeling activities
Child terms with annotated genes: Chromatin organisation > nucleosome remodeling > other chromatin remodeling activities > Rad5/16-like group > chromatin remodeling factor (Rad5) (2); Chromatin organisation > nucleosome remodeling > other chromatin remodeling activities > Rad5/16-like group > chromatin remodeling factor (Rad5-like) (1); Chromatin organisation > nucleosome remodeling > other chromatin remodeling activities > Rad5/16-like group > chromatin remodeling factor (Ris1) (2)
